A KEGG organism pathway
Organism: Marinobacter sp. JH2 (Prokaryotes > Bacteria > other Gammaproteobacteria > Marinobacter)
Projected from a reference pathway through KEGG orthologs, so not all of it need apply to this organism.

## Reaction sequence 1 (genes listed for only part of it)
1. Sulfur-carrier protein => Adenylyl-[sulfur-carrier protein]. Reaction R07459. No gene is listed for this step.
2. Adenylyl-[sulfur-carrier protein] => Thiocarboxy-[sulfur-carrier protein]. [Enzyme]-S-sulfanylcysteine + Adenylyl-[sulfur-carrier protein] + Reduced acceptor <=> AMP + Thiocarboxy-[sulfur-carrier protein] + [Enzyme]-cysteine + Acceptor (R07461, EC 2.8.1.4). Catalysed by tRNA uracil 4-sulfurtransferase: thiI (MARI_30150).
3. New starting compound: L-Tyrosine => Iminoglycine. Reaction R10246. No gene is listed for this step.
4. 1-Deoxy-D-xylulose 5-phosphate + Iminoglycine + Thiocarboxy-[sulfur-carrier protein] => 2-[(2R,5Z)-2-Carboxy-4-methylthiazol-5(2H)-ylidene]ethyl phosphate. 1-Deoxy-D-xylulose 5-phosphate + Iminoglycine + Thiocarboxy-[sulfur-carrier protein] <=> 2-[(2R,5Z)-2-Carboxy-4-methylthiazol-5(2H)-ylidene]ethyl phosphate + Sulfur-carrier protein + 2 H2O (R10247, EC 2.8.1.10). Catalysed by thiazole synthase: thiG (MARI_31600).
5. 2-[(2R,5Z)-2-Carboxy-4-methylthiazol-5(2H)-ylidene]ethyl phosphate => 2-(2-Carboxy-4-methylthiazol-5-yl)ethyl phosphate. Reaction R09977. No gene is listed for this step.
6. New starting compound: Aminoimidazole ribotide => 4-Amino-2-methyl-5-(phosphooxymethyl)pyrimidine. Aminoimidazole ribotide + S-Adenosyl-L-methionine <=> 4-Amino-2-methyl-5-(phosphooxymethyl)pyrimidine + 5'-Deoxyadenosine + L-Methionine + Formate + CO (R03472, EC 4.1.99.17). Catalysed by phosphomethylpyrimidine synthase: thiC (MARI_22540).
7. 4-Amino-2-methyl-5-(phosphooxymethyl)pyrimidine => 4-Amino-5-hydroxymethyl-2-methylpyrimidine diphosphate. ATP + 4-Amino-2-methyl-5-(phosphooxymethyl)pyrimidine <=> ADP + 4-Amino-5-hydroxymethyl-2-methylpyrimidine diphosphate (R04509, EC 2.7.4.7). Catalysed by hydroxymethylpyrimidine/phosphomethylpyrimidine kinase: thiD (MARI_23520).
8. 4-Amino-5-hydroxymethyl-2-methylpyrimidine diphosphate + 2-(2-Carboxy-4-methylthiazol-5-yl)ethyl phosphate => Thiamin monophosphate. 4-Amino-5-hydroxymethyl-2-methylpyrimidine diphosphate + 2-(2-Carboxy-4-methylthiazol-5-yl)ethyl phosphate <=> Thiamin monophosphate + Diphosphate + CO2 (R10712, EC 2.5.1.3). Catalysed by thiamine-phosphate pyrophosphorylase: thiE (MARI_23530).
9. Thiamin monophosphate => Thiamin diphosphate. ATP + Thiamin monophosphate <=> ADP + Thiamin diphosphate (R00617, EC 2.7.4.16). Catalysed by thiamine-monophosphate kinase: thiL (MARI_22110).

## Reaction sequence 2 (genes listed for only part of it)
1. 5-(2-Hydroxyethyl)-4-methylthiazole => 4-Methyl-5-(2-phosphooxyethyl)thiazole. Reaction R04448. No gene is listed for this step.
2. New starting compound: 4-Amino-5-hydroxymethyl-2-methylpyrimidine => 4-Amino-2-methyl-5-(phosphooxymethyl)pyrimidine. ATP + 4-Amino-5-hydroxymethyl-2-methylpyrimidine <=> ADP + 4-Amino-2-methyl-5-(phosphooxymethyl)pyrimidine (R03471, EC 2.7.1.49). Catalysed by hydroxymethylpyrimidine/phosphomethylpyrimidine kinase: thiD.
3. 4-Amino-2-methyl-5-(phosphooxymethyl)pyrimidine => 4-Amino-5-hydroxymethyl-2-methylpyrimidine diphosphate. Reaction R04509 (thiD), as in step 7 of reaction sequence 1.
4. 4-Amino-5-hydroxymethyl-2-methylpyrimidine diphosphate + 4-Methyl-5-(2-phosphooxyethyl)thiazole => Thiamin monophosphate. 4-Amino-5-hydroxymethyl-2-methylpyrimidine diphosphate + 4-Methyl-5-(2-phosphooxyethyl)thiazole <=> Diphosphate + Thiamin monophosphate (R03223, EC 2.5.1.3). Catalysed by thiamine-phosphate pyrophosphorylase: thiE.

## Further reactions
  Thiamin monophosphate => Thiamine. Thiamin monophosphate + H2O <=> Thiamine + Orthophosphate (R02135, EC 3.1.3.100). Catalysed by ribosome biogenesis GTPase / thiamine phosphate phosphatase: rsgA (MARI_03240).
  Thiamin diphosphate => Thiamin monophosphate. Thiamin diphosphate + H2O <=> Thiamin monophosphate + Orthophosphate (R00615, EC 3.6.1.-). Catalysed by ribosome biogenesis GTPase / thiamine phosphate phosphatase: rsgA.
  Thiamin diphosphate => Thiamin triphosphate. Thiamin diphosphate + ADP <=> Thiamin triphosphate + AMP (R11319, EC 2.7.4.3). Catalysed by adenylate kinase: adk (MARI_19670).
  D-Glyceraldehyde 3-phosphate + Pyruvate => 1-Deoxy-D-xylulose 5-phosphate. Pyruvate + D-Glyceraldehyde 3-phosphate <=> 1-Deoxy-D-xylulose 5-phosphate + CO2 (R05636, EC 2.2.1.7). Catalysed by 1-deoxy-D-xylulose-5-phosphate synthase: dxs (MARI_21290).
  [Enzyme]-cysteine + L-Cysteine => [Enzyme]-S-sulfanylcysteine. [Enzyme]-cysteine + L-Cysteine <=> [Enzyme]-S-sulfanylcysteine + L-Alanine (R07460, EC 2.8.1.7). Catalysed by cysteine desulfurase: iscS (MARI_08740).

## Compounds on the reference map, across all species
NAD+; Pyridoxal phosphate; Pyruvate; Glycine; Thiamin diphosphate; L-Tyrosine; L-Cysteine; D-Glyceraldehyde 3-phosphate; Thiamine; Thiamin monophosphate; 4-Amino-5-hydroxymethyl-2-methylpyrimidine; Thiamine acetic acid; Thiamin triphosphate; Aminoimidazole ribotide; 5-(2-Hydroxyethyl)-4-methylthiazole; 4-Methyl-5-(2-phosphooxyethyl)thiazole; 4-Amino-2-methyl-5-(phosphooxymethyl)pyrimidine; 4-Amino-5-hydroxymethyl-2-methylpyrimidine diphosphate; Thiamine aldehyde; 1-Deoxy-D-xylulose 5-phosphate; Iminoglycine; Sulfur-carrier protein; [Enzyme]-cysteine; [Enzyme]-S-sulfanylcysteine; Adenylyl-[sulfur-carrier protein]; Thiocarboxy-[sulfur-carrier protein]; N-Formyl-4-amino-5-aminomethyl-2-methylpyrimidine; 2-[(2R,5Z)-2-Carboxy-4-methylthiazol-5(2H)-ylidene]ethyl phosphate; 2-(2-Carboxy-4-methylthiazol-5-yl)ethyl phosphate; 4-Amino-5-aminomethyl-2-methylpyrimidine; ADP-5-ethyl-4-methylthiazole-2-carboxylate

The pathway described above: Thiamine metabolism - Marinobacter sp. JH2
KEGG pathway marj00730
Class: Metabolism > Metabolism of cofactors and vitamins

## Related pathways
  Glycolysis / Gluconeogenesis; Purine metabolism; Glycine, serine and threonine metabolism; Cysteine and methionine metabolism; Phenylalanine, tyrosine and tryptophan biosynthesis; Vitamin B6 metabolism
